Organism: Triticum turgidum
Source: MapMan bin assignment (PLAZA 5.0)

Genes assigned to this bin (5):
TRITD4Bv1G157030, TRITD5Av1G240690, TRITD4Bv1G186970, TRITD1Av1G202530, TRITD4Av1G015680

MapMan bin: Amino acid metabolism > biosynthesis > serine family > cysteine > serine O-acetyltransferase (SAT)
Identifier: 4.1.4.2.1
Parent bin: Amino acid metabolism > biosynthesis > serine family > cysteine
